Gluconeogenesis in Roseobacter litoralis Och 149

Genome GCF_000154785.2 (Alphaproteobacteria); 3 of 6 orthologous groups present.

- PpsA, Phosphoenolpyruvate synthase/pyruvate phosphate dikinase (COG0574; EC 2.7.9.1;EC 2.7.9.2): RLO149_RS05025 (WP_013960991.1, 845 aa)
- PckA, Phosphoenolpyruvate carboxykinase, ATP-dependent (COG1866; EC 4.1.1.49): RLO149_RS16570 (WP_011567637.1, 532 aa)
- SuhB, Archaeal fructose-1,6-bisphosphatase (COG0483; EC 3.1.3.11): RLO149_RS05540 (WP_013961094.1, 268 aa), RLO149_RS06485 (WP_013961281.1, 259 aa), RLO149_RS09960 (WP_013961957.1, 261 aa), RLO149_RS12800 (WP_013962515.1, 266 aa), RLO149_RS20855 (WP_044025473.1, 258 aa)
Not found in this genome: PckG (COG1274), Fbp (COG0158), FbpC (COG3855)
